L-cysteine biosynthesis in Botrytis fragariae

Class: Amino-acid biosynthesis. Proteins placed by automatic annotation (unreviewed entries).

Sub-pathway: L-cysteine from L-homocysteine and L-serine
Step 1 of 2: cystathionine beta-synthase (EC 4.2.1.22). Genes: Bfra_007763 (A0A8H6EGF2)
  L-homocysteine + L-serine = L,L-cystathionine + H2O [RHEA:10112]
